A KEGG organism pathway
Organism: Streptomyces xanthii (Prokaryotes > Bacteria > Actinomycetota > Streptomyces)
Projected from a reference pathway through KEGG orthologs, so not all of it need apply to this organism.

Reactions
  1,2-Dichloroethane => 2-Chloroethanol. 1,2-Dichloroethane + H2O <=> 2-Chloroethanol + Hydrochloric acid (R05284, EC 3.8.1.5). Catalysed by haloalkane dehalogenase: IAG42_01080.
  Chloroacetaldehyde => Chloroacetic acid. Chloroacetaldehyde + NAD+ + H2O <=> Chloroacetic acid + NADH + H+ (R05286, EC 1.2.1.3). Catalysed by aldehyde dehydrogenase (NAD+): IAG42_19505, IAG42_24980, IAG42_28415, IAG42_03465, IAG42_13135.
  trans-1,3-Dichloropropene => trans-3-Chloro-2-propene-1-ol. trans-1,3-Dichloropropene + H2O <=> trans-3-Chloro-2-propene-1-ol + Hydrochloric acid (R05367, EC 3.8.1.5). Catalysed by haloalkane dehalogenase: IAG42_01080.
  trans-3-Chloro-2-propene-1-ol => trans-3-Chloroallyl aldehyde. trans-3-Chloro-2-propene-1-ol + NAD+ <=> trans-3-Chloroallyl aldehyde + NADH + H+ (R05233, EC 1.1.1.1). Catalysed by S-(hydroxymethyl)glutathione dehydrogenase / alcohol dehydrogenase: IAG42_25120; alcohol dehydrogenase, propanol-preferring: IAG42_31455, IAG42_01820.
  trans-3-Chloroallyl aldehyde => trans-3-Chloroacrylic acid. trans-3-Chloroallyl aldehyde + H2O <=> trans-3-Chloroacrylic acid + 2 H+ (R05237, EC 1.2.1.3). Catalysed by aldehyde dehydrogenase (NAD+): IAG42_19505, IAG42_24980, IAG42_28415, IAG42_03465, IAG42_13135.
  cis-1,3-Dichloropropene => cis-3-Chloro-2-propene-1-ol. cis-1,3-Dichloropropene + H2O <=> cis-3-Chloro-2-propene-1-ol + Hydrochloric acid (R05368, EC 3.8.1.5). Catalysed by haloalkane dehalogenase: IAG42_01080.
  cis-3-Chloro-2-propene-1-ol => cis-3-Chloroallyl aldehyde. cis-3-Chloro-2-propene-1-ol + NAD+ <=> cis-3-Chloroallyl aldehyde + NADH + H+ (R05234, EC 1.1.1.1). Catalysed by S-(hydroxymethyl)glutathione dehydrogenase / alcohol dehydrogenase: IAG42_25120; alcohol dehydrogenase, propanol-preferring: IAG42_31455, IAG42_01820.
  cis-3-Chloroallyl aldehyde => cis-3-Chloroacrylic acid. cis-3-Chloroallyl aldehyde + H2O <=> cis-3-Chloroacrylic acid + 2 H+ (R05238, EC 1.2.1.3). Catalysed by aldehyde dehydrogenase (NAD+): IAG42_19505, IAG42_24980, IAG42_28415, IAG42_03465, IAG42_13135.

Compounds on the reference map, across all species
CO2; Acetyl-CoA; Glyoxylate; Formate; Formaldehyde; Acetaldehyde; Glycolate; Oxalate; 3-Oxopropanoate; CO; Ethylene glycol; Acetylene; Dichloromethane; Ethylene; Ethylene oxide; trans-1,3-Dichloropropene; cis-1,3-Dichloropropene; trans-3-Chloro-2-propene-1-ol; cis-3-Chloro-2-propene-1-ol; trans-3-Chloroallyl aldehyde; trans-3-Chloroacrylic acid; cis-3-Chloroacrylic acid; 1,2-Dichloroethane; 2-Chloroethanol; Chloroacetaldehyde; Chloroacetic acid; Tetrachloroethene; Trichloroethene; trans-1,2-Dichloroethene; cis-1,2-Dichloroethene; Vinyl chloride; Trichloroethanol; TCE epoxide; Dichloroacetate; Trichloroacetate; Chloral; cis-3-Chloroallyl aldehyde; 1,1,1-Trichloroethane; 1,1-Dichloroethane; Chloroethane; Chloroethylene oxide; 2-Hydroxyethyl-CoM; 2-Chloro-2-hydroxyethyl-CoM

Name of this pathway: Chloroalkane and chloroalkene degradation - Streptomyces xanthii
KEGG pathway sxn00625
Class: Metabolism > Xenobiotics biodegradation and metabolism

Related pathways
  Pyruvate metabolism; Glyoxylate and dicarboxylate metabolism; Methane metabolism
